Organism: Malus domestica
Source: MapMan bin assignment (PLAZA 5.0)

Genes assigned to this bin (2):
- MD08G1219300
- MD15G1407900

MapMan bin: RNA processing > RNA modification > methylthiolation > tRNA methylthiotransferase
Identifier: 16.5.6.1
Parent bin: RNA processing > RNA modification > methylthiolation
